Starch and sucrose metabolism - Mammaliicoccus fleurettii
KEGG pathway sff00500
Organism: Mammaliicoccus fleurettii (Prokaryotes > Bacteria > Bacilli > Mammaliicoccus)
Derived from the reference map by orthology, which does not show that the pathway is active here.
Class: Metabolism > Carbohydrate metabolism

Reactions
  D-Glucose 1-phosphate => UDP-glucose. UTP + D-Glucose 1-phosphate <=> Diphosphate + UDP-glucose (R00289, EC 2.7.7.9). Catalysed by UTP--glucose-1-phosphate uridylyltransferase: galU (FOB90_06360).
  D-Glucose 1-phosphate <=> D-Glucose 6-phosphate (R08639, EC 5.4.2.2). Catalysed by phosphoglucomutase: FOB90_10985.
  D-Glucose => D-Glucose 6-phosphate. ATP + D-Glucose <=> ADP + D-Glucose 6-phosphate (R00299, EC 2.7.1.2). Catalysed by glucokinase: FOB90_01680.
  D-Glucose 6-phosphate <=> D-Fructose 6-phosphate (R00771, EC 5.3.1.9). Catalysed by glucose-6-phosphate isomerase: FOB90_10545.
  alpha,alpha'-Trehalose 6-phosphate => D-Glucose + D-Glucose 6-phosphate. H2O + alpha,alpha'-Trehalose 6-phosphate <=> D-Glucose + D-Glucose 6-phosphate (R00837, EC 3.2.1.93). Catalysed by trehalose-6-phosphate hydrolase: FOB90_08445.
  alpha,alpha-Trehalose => alpha,alpha'-Trehalose 6-phosphate. alpha,alpha-Trehalose + Protein N(pi)-phospho-L-histidine <=> alpha,alpha'-Trehalose 6-phosphate + Protein histidine (R02780, EC 2.7.1.201). Catalysed by sugar PTS system EIIA component: FOB90_01150; trehalose PTS system EIIBC or EIIBCA component: treP (FOB90_08440).
  6-Phospho-beta-D-glucosyl-(1,4)-D-glucose => D-Glucose 6-phosphate + D-Glucose. 6-Phospho-beta-D-glucosyl-(1,4)-D-glucose + H2O <=> D-Glucose + D-Glucose 6-phosphate (R00839, EC 3.2.1.86). Catalysed by 6-phospho-beta-glucosidase: FOB90_06985.
  Maltose => Maltose 6'-phosphate. Protein N(pi)-phospho-L-histidine + Maltose <=> Protein histidine + Maltose 6'-phosphate (R04111, EC 2.7.1.208). Catalysed by sugar PTS system EIIA component: FOB90_01150.
  Sucrose => D-Glucose + D-Fructose. Sucrose + H2O <=> D-Fructose + D-Glucose (R00801, EC 3.2.1.26). Catalysed by beta-fructofuranosidase: FOB90_03855, FOB90_07560.
  Sucrose => Sucrose 6-phosphate. Sucrose + Protein N(pi)-phospho-L-histidine <=> Sucrose 6-phosphate + Protein histidine (R00811, EC 2.7.1.211). Catalysed by sucrose PTS system EIIBCA or EIIBC component: FOB90_07260, FOB90_07550.
  Sucrose 6-phosphate => D-Fructose + D-Glucose 6-phosphate. Sucrose 6-phosphate + H2O <=> D-Fructose + D-Glucose 6-phosphate (R03921, EC 3.2.1.26). Catalysed by beta-fructofuranosidase: FOB90_03855, FOB90_07560.
